coenzyme A biosynthesis I (prokaryotic)

Organism: Cicer arietinum ICC4958
Source: Carietinum_icc4958Cyc enzyme list, placed on PMN pathways by enzyme name (computationally predicted pathway/genome database)

Identifier: COA-PWY
Synonyms: CoA biosynthesis
Pathway class: Coenzyme A Biosynthesis
Part of: superpathway of pantothenate and coenzymeA biosynthesis
Linked pathways: (R)-4'-phosphopantothenate -> phosphopantothenate biosynthesis I; 3'-dephospho-CoA -> citrate lyase activation
Evidence in the reference record: experimental

Summary (from the reference record of this pathway):
General background: Coenzyme A (CoA) is a cofactor of ubiquitous occurrence in plants, bacteria and animals needed in a large number of enzymatic reactions central to intermediary metabolism, including the oxidation of fatty acids, carbohydrates, and amino acids. Coenzyme A is the common acyl carrier in prokaryotic and eukaryotic cells required for a multitude of reactions for both biosynthetic and degradative pathways amongst others forming derivatives that are key intermediates in energy metabolism [PMID 16415216]. The biosynthesis of CoA is of equal importance with regard to its recognition as a target for antibacterial drug discovery and to the association of human neurodegenerative disorder with mutations in pantothenate kinase [PMID 15893380]. About the pathway: The biosynthesis of CoA is carried out from pantothenate in five enzymatic steps. All of the enzymes involved have been recently identified in Arabidopsis thaliana and the metabolic sequence confirmed in vitro by combining the recombinant enzymes [PMID 12860978]. Pantothenate kinase, the enzyme catalyzing the first step, phosphorylates 4'-phosphopantothenate to 4'-phosphopantothenate followed by the addition of cysteine resulting in the formation of (R)-4'-phospho-N-pantothenoylcysteine (PPC). PPC is decarboxylated in the next reaction to 4'-phosphopantetheine and then in two successive reactions converted to CoA by the enzymatic action of 4'-phosphopantetheine adenylyltransferase and dephospho-CoA kinase [PMID 12860978] [PMID 12614618]. The reactions in the biosynthetic route towards CoA parallel the reaction sequence obtained in bacteria but differ regarding the functionality of the involved enzymes. In plants every step is catalyzed by single monofunctional enzymes, whereas in bacteria and mammals bifunctional enzymes are employed [PMID 16415216].

Reaction steps:
1. (R)-4'-phosphopantothenate + L-cysteine + CTP => (R)-4'-phosphopantothenoyl-L-cysteine + diphosphate + CMP + H+ (EC 6.3.2.5; P-PANTOCYSLIG-RXN)
   enzyme: phosphopantothenoylcysteine synthetase, encoded by Ca_13268, Ca_21630
2. H+ + (R)-4'-phosphopantothenoyl-L-cysteine => 4'-phosphopantetheine + CO2 (EC 4.1.1.36; P-PANTOCYSDECARB-RXN)
   enzyme: 4'-phosphopantothenoylcysteine decarboxylase, encoded by Ca_19276, Ca_06434, Ca_30048
3. H+ + 4'-phosphopantetheine + ATP => 3'-dephospho-CoA + diphosphate (EC 2.7.7.3; PANTEPADENYLYLTRAN-RXN)
   enzyme: pantetheine-phosphate adenylyltransferase, encoded by Ca_23274, Ca_28628, Ca_21585
4. 3'-dephospho-CoA + ATP => coenzyme A + ADP + H+ (EC 2.7.1.24; DEPHOSPHOCOAKIN-RXN)
   enzyme: dephospho-CoA kinase, encoded by Ca_05409

Genes (9): Ca_13268, Ca_21630, Ca_19276, Ca_06434, Ca_30048, Ca_23274, Ca_28628, Ca_21585, Ca_05409
